DUMP biosynthesis in Ichthyobacterium seriolicida

Class: Pyrimidine metabolism. Proteins placed by automatic annotation (unreviewed entries).

Sub-pathway: dUMP from dCTP (dUTP route)
Step 2 of 2: dUTP diphosphatase (EC 3.6.1.23). Genes: dut (JBKA6_0823, A0A1J1E461)
  dUTP + H2O = dUMP + diphosphate + H(+) [RHEA:10248]
